Phosphatidylethanolamine biosynthesis in Rhododendron williamsianum

Class: Phospholipid metabolism. Proteins placed by automatic annotation (unreviewed entries).

Sub-pathway: phosphatidylethanolamine from CDP-diacylglycerol
Step 1 of 2: CDP-diacylglycerol--serine O-phosphatidyltransferase (EC 2.7.8.8). Genes: C3L33_17128 (A0A6A4L0E4)
  a CDP-1,2-diacyl-sn-glycerol + L-serine = a 1,2-diacyl-sn-glycero-3-phospho-L-serine + CMP + H(+) [RHEA:16913]

Not placed at a step:
Other members. Genes: C3L33_12253 (A0A6A4L8T8), C3L33_05261 (A0A6A4LXL4), C3L33_05190 (A0A6A4M8P9)
